Clusters of the STRING functional association network
Organism: Hungatella hathewayi
Each line gives the genes, then the name.

CUO67160.1, yehU_23, araC_8, ycjO_21, ycjP_66, ramA2_3 -> Mixed, incl. Alpha-L-rhamnosidase, and Cupin 2, conserved barrel
lytR_1, CUN38048.1, bglZ_1, ramA2_1, uidB_2, bglA5_1, CUN72932.1, lytR_3, CUN73001.1, yehT_1, CUN81712.1, CUN82627.1, CUN82662.1, dpiB_1, agrA, yehT_2, citS_2, dpiB_2, yehT_3, yvhJ_1, CUN96278.1, citA, CUO28662.1, srrA_2, CUO65369.1, lytR_6, lytT, CUO94318.1, lacZ1_1, bglB_3, CUO94409.1, uidB_8, CUP16176.1, yehT_7, citS_3 -> Mixed, incl. LytTr DNA-binding domain, and Sensor histidine kinase NatK, C-terminal domain
yehT_1, CUN81712.1, CUN82627.1, CUN82662.1, dpiB_1, agrA, yehT_2, citS_2, dpiB_2, yehT_3, yvhJ_1, CUN96278.1, citA, CUO28662.1, srrA_2, CUO65369.1, lytR_6, CUP16176.1, yehT_7, citS_3 -> Mixed, incl. LytTr DNA-binding domain, and Sensor histidine kinase NatK, C-terminal domain
yehT_1, CUN81712.1, yehT_2, citS_2, citA, CUO28662.1, srrA_2, CUO65369.1, lytR_6, CUP16176.1, yehT_7, citS_3 -> Mixed, incl. LytTr DNA-binding domain, and Sensor histidine kinase NatK, C-terminal domain
yehT_1, CUN81712.1, citA, CUO28662.1, srrA_2, CUO65369.1, lytR_6 -> Mixed, incl. LytTr DNA-binding domain, and Positive regulation of RNA biosynthetic process
yehT_2, citS_2, CUP16176.1, yehT_7, citS_3 -> Sensor histidine kinase NatK, C-terminal domain, and LytTR DNA-binding domain
ramA2_1, uidB_2, bglA5_1, CUN72932.1, lytR_3, CUN73001.1, lytT, CUO94318.1, lacZ1_1, bglB_3, CUO94409.1, uidB_8 -> Mixed, incl. MFS/sugar transport protein, and Fibronectin type III-like domain
lytT, CUO94318.1, lacZ1_1, bglB_3, CUO94409.1, uidB_8 -> Mixed, incl. MFS/sugar transport protein, and Fibronectin type III-like domain
ramA2_1, uidB_2, bglA5_1, CUN72932.1, lytR_3, CUN73001.1 -> Mixed, incl. Alpha-L-rhamnosidase N-terminal domain, and MFS/sugar transport protein
CUO04299.1, CUO77378.1, parB_2, soj_1, soj_2 -> AAA domain, and ParB/Sulfiredoxin domain
CUP27615.1, dfx_3, CUP44086.1, yghZ_3, CUP44162.1, ypdA_33, CUP44321.1, CUP44349.1 -> Mixed, incl. Creatinase/Prolidase N-terminal domain, and Peptidase M20A, peptidase V-related
CUN57215.1, CUN57247.1, betC_9-2, yehU_5, spo0A_1 -> Mixed, incl. N-sulphoglucosamine sulphohydrolase, C-terminal, and HPr-like superfamily
CUN39440.1, rcoM1, CUN45704.1, CUN45725.1, CUN62466.1, CUO55799.1, lytR_5 -> Mixed, incl. Protein of unknown function (DUF3021), and LytTr DNA-binding domain
melR_1, araC_1, btr_1, adaA_1, rhaS_2, araC_2, araC_3, CUN71624.1, btr_7, melR_2, adaA_3, rhaS_3, marA_1, gadX, CUO15415.1, ypdC_1, rob_1, tetD_1, btr_8, adaA_6, soxS_1, chbR_1, chbR_2, adaA_8, rhaR_1, araC_4, rhaR_2, adaA_9, araC_5, tetD_2, tetD_3, adaA_11, adaA_12, rhaR_3, melR_3, btr_9, melR_4, rhaS_4, btr_11, msmR2, melR_5, btr_12, btr_13, melR_6, rhaS_5, araC_9, melR_7, ypdC_5, btr_14, melR_8, melR_9, btr_15, CUP17424.1, tetD_5, chbR_3, marA_3, XynB, ypdC_6, araC_12, araC_13 -> Transcription regulator HTH-like, and Helix_turn_helix, arabinose operon control protein
melR_1, araC_1, btr_1, adaA_1, rhaS_2, araC_2, araC_3, btr_7, melR_2, rhaS_3, gadX, ypdC_1, rob_1, tetD_1, btr_8, adaA_6, soxS_1, chbR_1, chbR_2, adaA_8, rhaR_1, araC_4, rhaR_2, adaA_9, araC_5, tetD_2, tetD_3, adaA_11, rhaR_3, melR_4, btr_11, melR_5, btr_12, melR_6, araC_9, melR_7, ypdC_5, btr_14, melR_8, melR_9, btr_15, tetD_5, chbR_3, marA_3, XynB, ypdC_6, araC_12, araC_13 -> Transcription regulator HTH-like, and Helix_turn_helix, arabinose operon control protein
melR_1, araC_1, adaA_1, rhaS_2, araC_2, btr_7, melR_2, rhaS_3, gadX, ypdC_1, rob_1, tetD_1, adaA_6, soxS_1, chbR_1, chbR_2, adaA_8, rhaR_1, araC_4, rhaR_2, araC_5, tetD_2, tetD_3, adaA_11, rhaR_3, btr_11, btr_12, melR_6, araC_9, ypdC_5, btr_14, melR_8, melR_9, btr_15, tetD_5, chbR_3, marA_3, XynB, ypdC_6, araC_12, araC_13 -> Transcription regulator HTH-like, and Helix_turn_helix, arabinose operon control protein
melR_1, adaA_1, rhaS_2, araC_2, btr_7, melR_2, gadX, ypdC_1, rob_1, tetD_1, soxS_1, chbR_1, chbR_2, adaA_8, rhaR_1, araC_4, rhaR_2, tetD_2, tetD_3, adaA_11, rhaR_3, btr_11, btr_12, melR_6, araC_9, ypdC_5, btr_14, melR_8, melR_9, tetD_5, marA_3, ypdC_6, araC_12, araC_13 -> AraC-like ligand binding domain, and Transcription regulator HTH-like
melR_1, adaA_1, araC_2, melR_2, gadX, ypdC_1, rob_1, soxS_1, chbR_1, adaA_8, rhaR_1, araC_4, rhaR_2, tetD_2, tetD_3, adaA_11, rhaR_3, btr_11, melR_6, ypdC_5, btr_14, melR_8, melR_9, marA_3, ypdC_6, araC_13 -> AraC-like ligand binding domain, and Transcription regulator HTH-like
melR_1, adaA_1, araC_2, gadX, soxS_1, chbR_1, rhaR_1, araC_4, tetD_2, tetD_3, adaA_11, melR_6, ypdC_5, btr_14, ypdC_6, araC_13 -> AraC-like ligand binding domain, and Cupin domain
melR_1, gadX, araC_4, adaA_11, btr_14, araC_13 -> Cupin domain, and AraC-type arabinose-binding/dimerisation domain
araC_2, chbR_1, tetD_2, tetD_3, ypdC_6 -> AraC-like ligand binding domain, and Cupin domain
melR_2, ypdC_1, rob_1, adaA_8, rhaR_2, rhaR_3, btr_11, melR_8, melR_9, marA_3 -> Transcription regulator HTH-like, and AraC-like ligand binding domain
rob_1, rhaR_2, rhaR_3, melR_8, marA_3 -> Transcription regulator HTH-like
melR_2, ypdC_1, adaA_8, btr_11, melR_9 -> AraC-like ligand binding domain, and Transcription regulator HTH-like
rhaS_2, btr_7, chbR_2, btr_12, araC_9 -> CdaR, GGDEF-like domain, and AraC-type arabinose-binding/dimerisation domain
araC_1, rhaS_3, adaA_6, btr_15, chbR_3 -> Nucleoside transporter/FeoB GTPase, Gate domain, and Cupin domain
smc, der_1, cmk, rluF, scpA, scpB -> Mixed, incl. Chromosome partition, and Pseudouridine synthase, RsuA/RluB/E/F
adaA_3, marA_1, adaA_12, msmR2, btr_13, rhaS_5 -> AraC-type arabinose-binding/dimerisation domain
CUO63921.1, eamA, araC_7, cfa, CUO91183.1 -> Mixed, incl. Mycolic acid cyclopropane synthetase, and EamA domain
CUN40399.1, CUN71654.1, CUN71687.1, mepA_20, CUO48689.1, adaA_13 -> Mixed, incl. Lacto-N-biose phosphorylase central domain, and Homoserine kinase activity
CUN41455.1, CUN54281.1, CUN54308.1, puuR, CUO26879.1, CUO29579.1, pepF1, CUO29625.1, CUO43284.1, eamB, CUO43366.1, rghR, CUO43421.1, CUP40853.1 -> Mixed, incl. Cupin 2, conserved barrel, and Acetyltransferase (GNAT) domain
CUN41455.1, puuR, CUO26879.1, rghR, CUP40853.1 -> Cupin 2, conserved barrel, and Acetyltransferase (GNAT) domain
CUN54281.1, CUN54308.1, CUO29579.1, pepF1, CUO29625.1 -> Mixed, incl. Putative nitroreductase TM1586, and Metalloprotease
CUN40958.1, CUN41004.1, CUN41056.1, marR_1, patB2, CUN41196.1, fer, CUN41282.1, CUO33260.1, CUO33286.1, mepA_18, CUP12280.1, soxS_6, CUP20307.1, CUP20329.1, cypM_2, CUP20389.1, CUP20417.1, CUP20436.1 -> Mostly uncharacterized, incl. Caprolactam degradation, and Nuclease, putative, TT1808
CUN40958.1, CUN41004.1, CUN41056.1, marR_1, patB2, CUN41196.1, fer, CUN41282.1, CUO33260.1, CUO33286.1, mepA_18, soxS_6 -> Mostly uncharacterized, incl. Caprolactam degradation, and Terpenoid cyclases/protein prenyltransferase alpha-alpha toroid
CUN41056.1, marR_1, patB2, CUN41196.1, fer, CUN41282.1 -> Mixed, incl. Amino acid permease, and Dimeric alpha-beta barrel
CUN40958.1, CUN41004.1, CUO33260.1, CUO33286.1, mepA_18, soxS_6 -> Mixed, incl. Caprolactam degradation, and Terpenoid cyclases/protein prenyltransferase alpha-alpha toroid
CUP20307.1, CUP20329.1, CUP20389.1, CUP20417.1, CUP20436.1 -> Mixed, incl. Nuclease, putative, TT1808, and Mor transcription activator family
CUN59917.1, dcd, CUN65080.1, CUN65111.1, CUN65141.1, nrdD_1, CUN65208.1, CUN65371.1, rsh, adk, fgs, CUO33917.1, nrdA, nrdB, relA, pyrG, tadA_1, nrdD_2, mazG, dtd, ywaC_3, pflA_2, yncF, nrdD_3, CUP37524.1, thyA, dfrA, dhfrIII -> Mixed, incl. Oxidoreductase activity, acting on CH or CH2 groups, disulfide as acceptor, and Pyrimidine nucleoside triphosphate metabolic process
CUN59917.1, dcd, rsh, adk, fgs, CUO33917.1, nrdA, nrdB, relA, pyrG, tadA_1, nrdD_2, mazG, dtd, ywaC_3, pflA_2, yncF, nrdD_3, CUP37524.1, thyA, dfrA, dhfrIII -> Mixed, incl. Pyrimidine nucleoside triphosphate metabolic process, and Oxidoreductase activity, acting on CH or CH2 groups, disulfide as acceptor
